MapMan bin: Cell cycle organisation > cytokinesis > phragmoplast disassembly > Katanin ATP-dependent microtubule severing complex > regulatory component
Species: Eucalyptus grandis
Database: MapMan bin assignment (PLAZA 5.0)
Identifier: 13.4.4.2.2
Parent bin: Cell cycle organisation > cytokinesis > phragmoplast disassembly > Katanin ATP-dependent microtubule severing complex

Genes assigned to this bin (2):
- LOC104454041 (katanin p80 WD40 repeat-containing subunit B1 homolog KTN80.4)
- LOC104445316 (katanin p80 WD40 repeat-containing subunit B1 homolog KTN80.1)
